A KEGG organism pathway
Organism: Rickettsia felis (Prokaryotes > Bacteria > Alphaproteobacteria > Rickettsia)
Projected from a reference pathway through KEGG orthologs, so not all of it need apply to this organism.

Reaction sequence 1 (genes listed for only part of it)
Step 1: Tetrahydrofolate <=> 5,10-Methylenetetrahydrofolate. 5,10-Methylenetetrahydrofolate + Glycine + H2O <=> Tetrahydrofolate + L-Serine (R00945, EC 2.1.2.1). Catalysed by glycine hydroxymethyltransferase: glyA (RF_1188).
Step 2: 5,10-Methylenetetrahydrofolate <=> 5,10-Methenyltetrahydrofolate. 5,10-Methylenetetrahydrofolate + NADP+ <=> 5,10-Methenyltetrahydrofolate + NADPH (R01220, EC 1.5.1.5). Catalysed by methylenetetrahydrofolate dehydrogenase (NADP+) / methenyltetrahydrofolate cyclohydrolase: folD (RF_0699).
Step 3: 5,10-Methenyltetrahydrofolate <=> 10-Formyltetrahydrofolate. 5,10-Methenyltetrahydrofolate + H2O <=> 10-Formyltetrahydrofolate + H+ (R01655, EC 3.5.4.9). Catalysed by methylenetetrahydrofolate dehydrogenase (NADP+) / methenyltetrahydrofolate cyclohydrolase: folD.
Step 4: 10-Formyltetrahydrofolate <=> Tetrahydrofolate. Reaction R00943. No gene is listed for this step.

Further reactions
Dihydrofolate <=> Tetrahydrofolate. Tetrahydrofolate + NAD+ <=> Dihydrofolate + NADH + H+ (R00936, EC 1.5.1.3). Catalysed by dihydrofolate reductase: RF_0038.
Dihydrofolate <=> Tetrahydrofolate. Tetrahydrofolate + NADP+ <=> Dihydrofolate + NADPH + H+ (R00939, EC 1.5.1.3). Catalysed by dihydrofolate reductase: RF_0038.
5,10-Methylenetetrahydrofolate <=> Tetrahydrofolate. 5,10-Methylenetetrahydrofolate + dUMP + NADPH + H+ <=> Tetrahydrofolate + dTMP + NADP+ (R06613, EC 2.1.1.148). Catalysed by thymidylate synthase (FAD): thyX (RF_0491).
Folinic acid => 5,10-Methenyltetrahydrofolate. ATP + Folinic acid + H+ <=> ADP + Orthophosphate + 5,10-Methenyltetrahydrofolate (R02301, EC 6.3.3.2). Catalysed by 5-formyltetrahydrofolate cyclo-ligase: RF_0808.
10-Formyltetrahydrofolate => Tetrahydrofolate. L-Methionyl-tRNA + 10-Formyltetrahydrofolate <=> Tetrahydrofolate + N-Formylmethionyl-tRNA (R03940, EC 2.1.2.9). Catalysed by methionyl-tRNA formyltransferase: fmt (RF_0325).
Folate => Tetrahydrofolate. Tetrahydrofolate + 2 NAD+ <=> Folate + 2 NADH + 2 H+ (R00937, EC 1.5.1.3). Catalysed by dihydrofolate reductase: RF_0038.
Folate => Tetrahydrofolate. Tetrahydrofolate + 2 NADP+ <=> Folate + 2 NADPH + 2 H+ (R00940, EC 1.5.1.3). Catalysed by dihydrofolate reductase: RF_0038.
Folate <=> Dihydrofolate. Dihydrofolate + NAD+ <=> Folate + NADH + H+ (R02235, EC 1.5.1.3). Catalysed by dihydrofolate reductase: RF_0038.
Folate <=> Dihydrofolate. Dihydrofolate + NADP+ <=> Folate + NADPH + H+ (R02236, EC 1.5.1.3). Catalysed by dihydrofolate reductase: RF_0038.

Name of this pathway: One carbon pool by folate - Rickettsia felis
KEGG pathway rfe00670
Class: Metabolism > Metabolism of cofactors and vitamins
